Oxidoreductases: acting on superoxide as acceptor (EC 1.15) in the metabolic network rhea_ENTFA of Enterococcus faecalis (strain ATCC 700802 / V583)

- superoxide dismutase: 2 superoxide + 2 H(+) <=> H2O2 + O2 [generic compartment 1]. Genes: EF_0463. EC 1.15.1.1
